Homologous recombination - Klebsiella ornithinolytica S12
KEGG pathway ron03440
Organism: Klebsiella ornithinolytica S12 (Prokaryotes > Bacteria > Enterobacteria > Klebsiella)
The steps and any description are KEGG's general ones. This genome's genes are matched to them by orthology.
Class: Genetic Information Processing > Replication and repair

Homologous recombination (HR) is essential for the accurate repair of DNA double-strand breaks (DSBs), potentially lethal lesions. HR takes place in the late S-G2 phase of the cell cycle and involves the generation of a single-stranded region of DNA, followed by strand invasion, formation of a Holliday junction, DNA synthesis using the intact strand as a template, branch migration and resolution. It is investigated that RecA/Rad51 family proteins play a central role. The breast cancer susceptibility protein Brca2 and the RecQ helicase BLM (Bloom syndrome mutated) are tumor suppressors that maintain genome integrity, at least in part, through HR.

Genes
TE10_23515: ssDNA exonuclease RecJ [K07462; EC 3.1.-.-]
TE10_03820: single-stranded DNA-binding protein [K03111]
recF (TE10_02205): recombination protein F [K03629]
recO (TE10_21305): DNA repair protein RecO [K03584]
recR (TE10_08010): recombination protein RecR [K06187]
recA (TE10_22005): recombinase A [K03553]
TE10_02490: DNA polymerase I [K02335; EC 2.7.7.7]
ruvA (TE10_18415): ATP-dependent DNA helicase RuvA [K03550]
TE10_18410: ATP-dependent DNA helicase RuvB [K03551; EC 5.6.2.4]
ruvC (TE10_18420): Holliday junction resolvase [K01159; EC 3.1.21.10]
TE10_01665: ATP-dependent DNA helicase RecG [K03655; EC 5.6.2.4]
recB (TE10_22840): exonuclease V subunit beta [K03582; EC 3.1.11.5]
recC (TE10_22850): exonuclease V subunit gamma [K03583; EC 3.1.11.5]
recD (TE10_22835): exonuclease V subunit alpha [K03581; EC 3.1.11.5]
dnaE (TE10_06730): DNA polymerase III subunit alpha [K02337; EC 2.7.7.7]
TE10_02210: DNA polymerase III subunit beta [K02338; EC 2.7.7.7]
TE10_08000: DNA polymerase III subunits gamma and tau [K02343; EC 2.7.7.7]
holA (TE10_09175): DNA polymerase III subunit delta [K02340; EC 2.7.7.7]
TE10_11380: DNA polymerase III subunit delta' [K02341; EC 2.7.7.7]
TE10_06890: DNA polymerase III subunit epsilon [K02342; EC 2.7.7.7]
TE10_18310: DNA polymerase III subunit theta [K02345; EC 2.7.7.7]
TE10_04805: DNA polymerase III subunit chi [K02339; EC 2.7.7.7]
TE10_05650: DNA polymerase III subunit psi [K02344; EC 2.7.7.7]
TE10_02795: primosome assembly protein PriA [K04066; EC 5.6.2.4]
TE10_04460: primosomal replication protein N [K02686]
TE10_07985: primosomal replication protein N'' [K04067]
TE10_05570: primosomal protein DnaI [K02317]
